Organism: Populus trichocarpa
Source: PlantRegMap
Method: promoter scan with the factor's binding motif, no further support

Genes with the motif in their promoter (999):
Potri.001G002700, Potri.001G006200, Potri.001G008600, Potri.001G011600, Potri.001G011700, Potri.001G025200, Potri.001G042900, Potri.001G050700, Potri.001G055200, Potri.001G057300, Potri.001G057700, Potri.001G070100, Potri.001G072400, Potri.001G078600, Potri.001G079000, Potri.001G079900, Potri.001G084700, Potri.001G088100, Potri.001G098200, Potri.001G100200, Potri.001G104500, Potri.001G105200, Potri.001G105900, Potri.001G106500, Potri.001G112400,
Potri.001G121600, Potri.001G122900, Potri.001G124900, Potri.001G127000, Potri.001G129700, Potri.001G136000, Potri.001G144700, Potri.001G145700, Potri.001G146900, Potri.001G147500, Potri.001G150500, Potri.001G152900, Potri.001G155400, Potri.001G161500, Potri.001G169600, Potri.001G180100, Potri.001G180600, Potri.001G187600, Potri.001G195200, Potri.001G205000, Potri.001G211200, Potri.001G213800, Potri.001G231500, Potri.001G232100, Potri.001G234800,
Potri.001G235900, Potri.001G236000, Potri.001G243300, Potri.001G248100, Potri.001G249200, Potri.001G251900, Potri.001G252700, Potri.001G257500, Potri.001G259800, Potri.001G260900, Potri.001G277600, Potri.001G278200, Potri.001G284400, Potri.001G284600, Potri.001G286600, Potri.001G288000, Potri.001G289500, Potri.001G291000, Potri.001G293100, Potri.001G296500, Potri.001G298200, Potri.001G298300, Potri.001G310500, Potri.001G324500, Potri.001G327000,
Potri.001G329700, Potri.001G335800, Potri.001G338400, Potri.001G339600, Potri.001G347200, Potri.001G348700, Potri.001G358300, Potri.001G361700, Potri.001G361900, Potri.001G366400, Potri.001G367500, Potri.001G370800, Potri.001G374100, Potri.001G378900, Potri.001G383600, Potri.001G384200, Potri.001G387600, Potri.001G397300, Potri.001G398100, Potri.001G400300, Potri.001G401600, Potri.001G407400, Potri.001G407600, Potri.001G418800, Potri.001G418900,
Potri.001G419400, Potri.001G423300, Potri.001G424200, Potri.001G432300, Potri.001G444200, Potri.001G449600, Potri.001G455300, Potri.001G457000, Potri.001G469600, Potri.001G470900, Potri.001G471700, Potri.002G001700, Potri.002G010200, Potri.002G013200, Potri.002G014400, Potri.002G017400, Potri.002G022800, Potri.002G024000, Potri.002G025000, Potri.002G036600, Potri.002G039100, Potri.002G041000, Potri.002G047700, Potri.002G049200, Potri.002G053900,
Potri.002G055100, Potri.002G058000, Potri.002G063500, Potri.002G065500, Potri.002G069700, Potri.002G071400, Potri.002G072100, Potri.002G072400, Potri.002G072900, Potri.002G081000, Potri.002G085400, Potri.002G088700, Potri.002G090100, Potri.002G090200, Potri.002G092800, Potri.002G093500, Potri.002G094500, Potri.002G096500, Potri.002G100600, Potri.002G100900, Potri.002G103800, Potri.002G104200, Potri.002G109200, Potri.002G109300, Potri.002G112100,
Potri.002G112600, Potri.002G117800, Potri.002G119500, Potri.002G122500, Potri.002G125900, Potri.002G127800, Potri.002G132100, Potri.002G134600, Potri.002G135500, Potri.002G137800, Potri.002G143100, Potri.002G151000, Potri.002G156200, Potri.002G160600, Potri.002G163100, Potri.002G165400, Potri.002G166300, Potri.002G175300, Potri.002G180500, Potri.002G180600, Potri.002G181800, Potri.002G187400, Potri.002G190400, Potri.002G191000, Potri.002G194000,
Potri.002G195100, Potri.002G197200, Potri.002G197400, Potri.002G197900, Potri.002G198000, Potri.002G206100, Potri.002G206900, Potri.002G207200, Potri.002G210700, Potri.002G211200, Potri.002G214100, Potri.002G238600, Potri.002G247400, Potri.002G247900, Potri.002G253700, Potri.002G257100, Potri.002G262000, Potri.003G005800, Potri.003G039300, Potri.003G050200, Potri.003G054700, Potri.003G058400, Potri.003G059300, Potri.003G060100, Potri.003G062400,
Potri.003G067900, Potri.003G072100, Potri.003G086900, Potri.003G092200, Potri.003G093600, Potri.003G095300, Potri.003G101100, Potri.003G101600, Potri.003G106600, Potri.003G108300, Potri.003G109300, Potri.003G115000, Potri.003G117700, Potri.003G119200, Potri.003G122900, Potri.003G125100, Potri.003G126900, Potri.003G133200, Potri.003G136100, Potri.003G137400, Potri.003G140800, Potri.003G140900, Potri.003G142100, Potri.003G146000, Potri.003G151300,
Potri.003G152900, Potri.003G157100, Potri.003G161900, Potri.003G167500, Potri.003G170700, Potri.003G173100, Potri.003G173200, Potri.003G178600, Potri.003G178900, Potri.003G180300, Potri.003G188900, Potri.003G192100, Potri.003G193000, Potri.003G207500, Potri.003G208600, Potri.003G208700, Potri.003G212100, Potri.004G001800, Potri.004G004100, Potri.004G007300, Potri.004G019000, Potri.004G021500, Potri.004G022100, Potri.004G022700, Potri.004G030200,
Potri.004G037600, Potri.004G040600, Potri.004G041900, Potri.004G042700, Potri.004G046000, Potri.004G050500, Potri.004G055600, Potri.004G061500, Potri.004G074700, Potri.004G075900, Potri.004G081500, Potri.004G085300, Potri.004G088200, Potri.004G095600, Potri.004G103100, Potri.004G103200, Potri.004G112800, Potri.004G113200, Potri.004G113300, Potri.004G115500, Potri.004G118400, Potri.004G125000, Potri.004G128100, Potri.004G146400, Potri.004G146600,
Potri.004G158500, Potri.004G159000, Potri.004G160400, Potri.004G160700, Potri.004G163200, Potri.004G166600, Potri.004G167500, Potri.004G168800, Potri.004G171600, Potri.004G176400, Potri.004G189600, Potri.004G193400, Potri.004G194200, Potri.004G194500, Potri.004G199200, Potri.004G201800, Potri.004G204400, Potri.004G214800, Potri.004G217800, Potri.004G236700, Potri.005G003000, Potri.005G016000, Potri.005G020500, Potri.005G020800, Potri.005G021800,
Potri.005G023500, Potri.005G023700, Potri.005G035500, Potri.005G039600, Potri.005G040500, Potri.005G041500, Potri.005G042300, Potri.005G045600, Potri.005G048200, Potri.005G049100, Potri.005G049600, Potri.005G056000, Potri.005G057600, Potri.005G058800, Potri.005G062500, Potri.005G070800, Potri.005G073300, Potri.005G081100, Potri.005G083900, Potri.005G084200, Potri.005G084600, Potri.005G087400, Potri.005G094900, Potri.005G095500, Potri.005G095600,
Potri.005G103600, Potri.005G104400, Potri.005G109800, Potri.005G110400, Potri.005G114400, Potri.005G123900, Potri.005G124700, Potri.005G133300, Potri.005G137500, Potri.005G139100, Potri.005G150700, Potri.005G151000, Potri.005G151400, Potri.005G155200, Potri.005G157400, Potri.005G157600, Potri.005G158400, Potri.005G163500, Potri.005G163700, Potri.005G169300, Potri.005G174100, Potri.005G175200, Potri.005G184700, Potri.005G189300, Potri.005G192600,
Potri.005G193400, Potri.005G194600, Potri.005G195600, Potri.005G198000, Potri.005G198900, Potri.005G205900, Potri.005G208200, Potri.005G226300, Potri.005G226400, Potri.005G226700, Potri.005G227300, Potri.005G229600, Potri.005G232700, Potri.005G237800, Potri.005G240200, Potri.005G242500, Potri.005G244700, Potri.005G247500, Potri.005G251100, Potri.005G251700, Potri.005G258200, Potri.006G014500, Potri.006G014600, Potri.006G017100, Potri.006G024300,
Potri.006G046800, Potri.006G052100, Potri.006G052600, Potri.006G057400, Potri.006G058600, Potri.006G066700, Potri.006G067100, Potri.006G072000, Potri.006G083000, Potri.006G086100, Potri.006G092400, Potri.006G099900, Potri.006G101500, Potri.006G103500, Potri.006G104000, Potri.006G120600, Potri.006G125000, Potri.006G125500, Potri.006G127000, Potri.006G127600, Potri.006G132200, Potri.006G138800, Potri.006G141500, Potri.006G153800, Potri.006G155800,
Potri.006G157200, Potri.006G159400, Potri.006G162000, Potri.006G165800, Potri.006G167900, Potri.006G168000, Potri.006G168900, Potri.006G188200, Potri.006G197500, Potri.006G205600, Potri.006G209500, Potri.006G209600, Potri.006G212300, Potri.006G212600, Potri.006G219900, Potri.006G220700, Potri.006G223500, Potri.006G230300, Potri.006G231300, Potri.006G231400, Potri.006G233800, Potri.006G236600, Potri.006G243000, Potri.006G246000, Potri.006G252300,
Potri.006G252400, Potri.006G257300, Potri.006G268100, Potri.006G268500, Potri.006G270200, Potri.007G010800, Potri.007G014200, Potri.007G027200, Potri.007G029100, Potri.007G032100, Potri.007G032200, Potri.007G033800, Potri.007G048400, Potri.007G051900, Potri.007G052700, Potri.007G055000, Potri.007G062100, Potri.007G064900, Potri.007G070900, Potri.007G074000, Potri.007G074800, Potri.007G087900, Potri.007G088100, Potri.007G089000, Potri.007G090400,
Potri.007G090600, Potri.007G098000, Potri.007G099400, Potri.007G110400, Potri.007G117300, Potri.007G117400, Potri.007G121900, Potri.007G122700, Potri.007G127800, Potri.007G139600, Potri.007G143200, Potri.007G143300, Potri.008G004300, Potri.008G008300, Potri.008G018300, Potri.008G021800, Potri.008G023500, Potri.008G026100, Potri.008G030100, Potri.008G033900, Potri.008G034800, Potri.008G037700, Potri.008G046200, Potri.008G047300, Potri.008G047500,
Potri.008G058600, Potri.008G059600, Potri.008G060300, Potri.008G068500, Potri.008G068900, Potri.008G070500, Potri.008G073600, Potri.008G075100, Potri.008G080800, Potri.008G082000, Potri.008G086300, Potri.008G087900, Potri.008G093300, Potri.008G099700, Potri.008G099900, Potri.008G112200, Potri.008G119700, Potri.008G120800, Potri.008G125800, Potri.008G131200, Potri.008G133700, Potri.008G138800, Potri.008G140400, Potri.008G142200, Potri.008G144100,
Potri.008G144500, Potri.008G148800, Potri.008G149200, Potri.008G150000, Potri.008G155200, Potri.008G159600, Potri.008G161400, Potri.008G161700, Potri.008G163400, Potri.008G164300, Potri.008G166200, Potri.008G183800, Potri.008G189600, Potri.008G191300, Potri.008G191500, Potri.008G192200, Potri.008G202800, Potri.008G209700, Potri.008G212100, Potri.008G213200, Potri.008G213600, Potri.008G219200, Potri.008G219400, Potri.009G003900, Potri.009G011700,
Potri.009G017000, Potri.009G024600, Potri.009G025400, Potri.009G030300, Potri.009G031400, Potri.009G032300, Potri.009G034000, Potri.009G039200, Potri.009G040900, Potri.009G043600, Potri.009G053700, Potri.009G060000, Potri.009G067500, Potri.009G069100, Potri.009G078100, Potri.009G081500, Potri.009G082300, Potri.009G083700, Potri.009G090700, Potri.009G092900, Potri.009G096200, Potri.009G099200, Potri.009G101800, Potri.009G101900, Potri.009G104100,
Potri.009G108300, Potri.009G112100, Potri.009G118900, Potri.009G121700, Potri.009G122100, Potri.009G124000, Potri.009G131200, Potri.009G133300, Potri.009G133500, Potri.009G136100, Potri.009G136700, Potri.009G138700, Potri.009G149200, Potri.009G150200, Potri.009G156500, Potri.009G161300, Potri.009G163300, Potri.010G002100, Potri.010G002400, Potri.010G003200, Potri.010G006300, Potri.010G006800, Potri.010G011900, Potri.010G012200, Potri.010G013500,
Potri.010G022900, Potri.010G043100, Potri.010G046400, Potri.010G047400, Potri.010G051100, Potri.010G055400, Potri.010G057300, Potri.010G059500, Potri.010G062900, Potri.010G068200, Potri.010G070200, Potri.010G075800, Potri.010G076500, Potri.010G077300, Potri.010G078800, Potri.010G083800, Potri.010G084400, Potri.010G085400, Potri.010G088900, Potri.010G091000, Potri.010G097400, Potri.010G097500, Potri.010G107300, Potri.010G108500, Potri.010G109400,
Potri.010G113400, Potri.010G116000, Potri.010G123500, Potri.010G124900, Potri.010G125400, Potri.010G126100, Potri.010G126200, Potri.010G131700, Potri.010G132200, Potri.010G134300, Potri.010G135400, Potri.010G138700, Potri.010G139100, Potri.010G142700, Potri.010G146500, Potri.010G153100, Potri.010G153200, Potri.010G158700, Potri.010G170900, Potri.010G174300, Potri.010G177500, Potri.010G180000, Potri.010G181600, Potri.010G183500, Potri.010G194000,
Potri.010G195700, Potri.010G204300, Potri.010G205900, Potri.010G207200, Potri.010G212400, Potri.010G213100, Potri.010G214100, Potri.010G214500, Potri.010G215200, Potri.010G217900, Potri.010G227700, Potri.010G229100, Potri.010G230900, Potri.010G232800, Potri.010G234500, Potri.010G235300, Potri.010G237400, Potri.010G237500, Potri.010G241700, Potri.010G243000, Potri.010G245600, Potri.010G251000, Potri.010G254700, Potri.011G009800, Potri.011G011400,
Potri.011G015900, Potri.011G017000, Potri.011G018700, Potri.011G020900, Potri.011G049400, Potri.011G052200, Potri.011G054100, Potri.011G055100, Potri.011G060000, Potri.011G066100, Potri.011G070900, Potri.011G072500, Potri.011G075300, Potri.011G085500, Potri.011G085700, Potri.011G086000, Potri.011G086100, Potri.011G086600, Potri.011G087200, Potri.011G094800, Potri.011G095200, Potri.011G100100, Potri.011G105400, Potri.011G107900, Potri.011G109300,
Potri.011G110900, Potri.011G111900, Potri.011G112000, Potri.011G125800, Potri.011G132000, Potri.011G135000, Potri.011G138700, Potri.011G141200, Potri.011G147700, Potri.011G158500, Potri.011G159500, Potri.011G160700, Potri.011G166800, Potri.011G168000, Potri.012G001700, Potri.012G010100, Potri.012G010600, Potri.012G013800, Potri.012G016400, Potri.012G017600, Potri.012G018100, Potri.012G020100, Potri.012G025200, Potri.012G025600, Potri.012G026500,
Potri.012G028200, Potri.012G030400, Potri.012G037100, Potri.012G038400, Potri.012G041100, Potri.012G050900, Potri.012G053000, Potri.012G053700, Potri.012G054400, Potri.012G059400, Potri.012G063700, Potri.012G064000, Potri.012G064200, Potri.012G064300, Potri.012G069200, Potri.012G072700, Potri.012G073600, Potri.012G106000, Potri.012G107900, Potri.012G111200, Potri.012G112400, Potri.012G133000, Potri.013G006500, Potri.013G010000, Potri.013G013900,
Potri.013G021300, Potri.013G023000, Potri.013G026600, Potri.013G030700, Potri.013G040200, Potri.013G046900, Potri.013G055300, Potri.013G056600, Potri.013G061200, Potri.013G061600, Potri.013G062900, Potri.013G076900, Potri.013G080000, Potri.013G080300, Potri.013G080500, Potri.013G082800, Potri.013G087500, Potri.013G094400, Potri.013G095100, Potri.013G100500, Potri.013G103800, Potri.013G114800, Potri.013G120900, Potri.013G121400, Potri.013G122100,
Potri.013G130800, Potri.013G152400, Potri.013G152900, Potri.013G156400, Potri.013G159000, Potri.013G160400, Potri.014G000100, Potri.014G002300, Potri.014G005000, Potri.014G007300, Potri.014G008500, Potri.014G009800, Potri.014G009900, Potri.014G010500, Potri.014G011800, Potri.014G013900, Potri.014G017500, Potri.014G019500, Potri.014G021900, Potri.014G025400, Potri.014G028100, Potri.014G035600, Potri.014G037400, Potri.014G037600, Potri.014G037700,
Potri.014G038400, Potri.014G044000, Potri.014G056600, Potri.014G060500, Potri.014G061700, Potri.014G069600, Potri.014G069800, Potri.014G070100, Potri.014G071700, Potri.014G073300, Potri.014G080000, Potri.014G080500, Potri.014G080600, Potri.014G089300, Potri.014G090800, Potri.014G097300, Potri.014G106000, Potri.014G111900, Potri.014G116000, Potri.014G116400, Potri.014G120100, Potri.014G121000, Potri.014G121900, Potri.014G123700, Potri.014G125300,
Potri.014G127700, Potri.014G128100, Potri.014G128200, Potri.014G132000, Potri.014G133700, Potri.014G136100, Potri.014G137700, Potri.014G141900, Potri.014G152200, Potri.014G160300, Potri.014G161300, Potri.014G163600, Potri.014G165100, Potri.014G167000, Potri.014G167300, Potri.014G169400, Potri.014G183700, Potri.014G187900, Potri.014G191800, Potri.014G197900, Potri.014G198100, Potri.015G002600, Potri.015G004100, Potri.015G012200, Potri.015G014200,
Potri.015G014700, Potri.015G016400, Potri.015G017100, Potri.015G029800, Potri.015G030400, Potri.015G039000, Potri.015G041400, Potri.015G050600, Potri.015G065100, Potri.015G067700, Potri.015G068600, Potri.015G069000, Potri.015G070100, Potri.015G073200, Potri.015G074900, Potri.015G087900, Potri.015G091900, Potri.015G093200, Potri.015G099500, Potri.015G104300, Potri.015G108600, Potri.015G110500, Potri.015G111200, Potri.015G117200, Potri.015G122600,
Potri.015G126400, Potri.015G128600, Potri.015G131100, Potri.015G142700, Potri.015G146300, Potri.016G005400, Potri.016G017900, Potri.016G019800, Potri.016G023700, Potri.016G024200, Potri.016G031400, Potri.016G035700, Potri.016G036700, Potri.016G036900, Potri.016G046400, Potri.016G046600, Potri.016G052500, Potri.016G054900, Potri.016G056900, Potri.016G057100, Potri.016G062400, Potri.016G063500, Potri.016G064100, Potri.016G072500, Potri.016G081500,
Potri.016G092000, Potri.016G092100, Potri.016G097000, Potri.016G100100, Potri.016G119400, Potri.016G119500, Potri.016G120000, Potri.016G122700, Potri.016G125000, Potri.016G126100, Potri.016G133400, Potri.016G141900, Potri.017G012500, Potri.017G023700, Potri.017G025400, Potri.017G026900, Potri.017G029100, Potri.017G030900, Potri.017G036100, Potri.017G038500, Potri.017G038600, Potri.017G043300, Potri.017G055900, Potri.017G056000, Potri.017G058100,
Potri.017G063000, Potri.017G063600, Potri.017G064100, Potri.017G065000, Potri.017G070900, Potri.017G075000, Potri.017G077500, Potri.017G077700, Potri.017G077800, Potri.017G084600, Potri.017G092500, Potri.017G093600, Potri.017G094500, Potri.017G099800, Potri.017G102000, Potri.017G107100, Potri.017G109600, Potri.017G111700, Potri.017G113800, Potri.017G119600, Potri.017G119700, Potri.017G125400, Potri.017G128700, Potri.017G129400, Potri.017G129600,
Potri.017G135300, Potri.017G138800, Potri.017G139000, Potri.017G142900, Potri.017G143300, Potri.017G147000, Potri.017G147200, Potri.018G013900, Potri.018G017500, Potri.018G020700, Potri.018G030500, Potri.018G047300, Potri.018G058300, Potri.018G060400, Potri.018G062400, Potri.018G074200, Potri.018G077700, Potri.018G087700, Potri.018G092900, Potri.018G105100, Potri.018G105200, Potri.018G119600, Potri.018G122800, Potri.018G123600, Potri.018G123700,
Potri.019G027000, Potri.019G050500, Potri.019G052500, Potri.019G063100, Potri.019G073400, Potri.019G073500, Potri.019G073800, Potri.019G077100, Potri.019G083800, Potri.019G089100, Potri.019G098600, Potri.019G107100, Potri.019G123600, Potri.019G125000, Potri.019G133500, Potri.T003000, Potri.T006300, Potri.T016500, Potri.T029300, Potri.T029600, Potri.T030700, Potri.T031100, Potri.T031300, Potri.T031500, Potri.T034000,
Potri.T035200, Potri.T035900, Potri.T036200, Potri.T041100, Potri.T055700, Potri.T058000, Potri.T060800, Potri.T065200, Potri.T066700, Potri.T071900, Potri.T072000, Potri.T101800, Potri.T108000, Potri.T108100, Potri.T111300, Potri.T116900, Potri.T120800, Potri.T124200, Potri.T131600, Potri.T142000, Potri.T147500, Potri.T150000, Potri.T156500, Potri.T170400

Regulon: Potri.013G040700 targets
